Oxidative Stress Induced Senescence

Organism: Rattus norvegicus
Source: Reactome R-RNO-2559580

Inferred computationally, by protein orthology, from the curated human pathway; names of forms and residue numbers follow that pathway's proteins.

Parent pathway: Cellular Senescence

PMID: 9162092, 9628874, 19451218, 22020331, 9030721, 11564866, 8259215, 7588633, 16436515, 17395714, 11062067, 19462008, 8622669, 17210787, 12189133, 15287722, 16337592, 9195981, 8626550, 15563468, 17332741, 22325352, 12134156, 8774846, 12808055, 9564042, 8846784, 8622688, 9529249, 15866172, 17254968, 12435631, 19528227, 8974401, 7816143, 12171911, 17344414, 19451217, 14532106

Steps, following the curated links (steps without a link are placed after those that make their inputs):

(1) ROS oxidize thioredoxin and activate MAP3K5
Inputs: MAP3K5:TXN + ROS
Outputs: 2xHC-TXN (Txn1) + MAP3K5
Location: cytosol
Activated by: MINK1/TNIK
Where:
  MAP3K5:TXN = complex of TXN (Txn1), MAP3K5
  ROS = reactive oxygen species
  2xHC-TXN (Txn1): with L-cystine (cross-link) at 32
  MINK1/TNIK = any of MINK1, TNIK, MAP4K4
PMID: 9564042, 16337592
Leads to: step 2

(2) MAP3K5 phosphorylates MKK3 and MKK6
Inputs: 2 ATP + MKK3, MKK6
Outputs: p-S218,T222-MAP2K3, p-S207,T211-MAP2K6 + 2 ADP
Location: cytosol
Enzyme or catalyst: MAP3K5, protein serine/threonine kinase activity (EC 2.7.11.-)
Where:
  MKK3, MKK6 = any of MAP2K3, MAP2K6
  p-S218,T222-MAP2K3, p-S207,T211-MAP2K6 = any of p-S218,T222-MAP2K3 (Map2k3), p-S207,T211-MAP2K6 (Map2k6)
  p-S218,T222-MAP2K3 (Map2k3): with O-phospho-L-serine at 218, O-phospho-L-threonine at 222
  p-S207,T211-MAP2K6 (Map2k6): with O-phospho-L-serine at 207, O-phospho-L-threonine at 211
PMID: 8974401, 15866172
Leads to: step 3

(3) Phosphorylated MKK3/MKK6 migrates to nucleus
Inputs: p-S218,T222-MAP2K3, p-S207,T211-MAP2K6 [cytosol]
Outputs: p-S189,T193-MAP2K3, p-S207,T211-MAP2K6 [nucleoplasm]
Where:
  p-S189,T193-MAP2K3, p-S207,T211-MAP2K6 = any of p-S218,T222-MAP2K3 (Map2k3), p-S207,T211-MAP2K6 (Map2k6)
PMID: 9768359, 7535770
Follows, from another pathway: activated human TAK1 phosphorylates MKK3/MKK6 (in activated TAK1 mediates p38 MAPK activation)
Leads to: step 4, step 7
Leads on, in another pathway, to: MAP2K6 phosphorylates PIP4K2B (in PI5P Regulates TP53 Acetylation)

(4) Activated human MKK3/MKK6 phosphorylates p38 MAPK complexed with MAPKAPK5
Inputs: 2 ATP + p38 MAPK:MAPKAPK5
Outputs: phospho-p38 MAPK: MAPKAPK5 + 2 ADP
Location: nucleoplasm
Enzyme or catalyst: p-S189,T193-MAP2K3, p-S207,T211-MAP2K6, MAP kinase kinase activity (EC 2.7.12.2)
Where:
  p38 MAPK:MAPKAPK5 = complex of Mapkapk5, MAPK14,MAPK11
  MAPK14,MAPK11 = any of MAPK11, MAPK14
  phospho-p38 MAPK: MAPKAPK5 = complex of Mapkapk5, p-MAPK11/p-MAPK14
  p-MAPK11/p-MAPK14 = any of p-T180,Y182-MAPK11 (Mapk11), p-T180,Y182-MAPK14 (Mapk14)
  p-T180,Y182-MAPK11 (Mapk11): with O-phospho-L-threonine at 180, O4'-phospho-L-tyrosine at 182
  p-T180,Y182-MAPK14 (Mapk14): with O-phospho-L-threonine at 180, O4'-phospho-L-tyrosine at 182
PMID: 9628874, 12808055, 8622669, 17254968
Leads to: step 5

(5) Active p38 MAPK phosphorylates MAPKAPK5
Inputs: ATP + phospho-p38 MAPK: MAPKAPK5
Outputs: ADP + phospho-p38 MAPK:p-T-182-MAPKAPK5
Location: nucleoplasm
Enzyme or catalyst: phospho-p38 MAPK: MAPKAPK5, protein serine/threonine kinase activity (EC 2.7.11.-)
Where:
  phospho-p38 MAPK:p-T-182-MAPKAPK5 = complex of phospho-Mapkapk5 {O-phospho-L-threonine at 182}, p-MAPK11/p-MAPK14
PMID: 9628874
Leads to: step 6

(6) MAPKAPK5 phosphorylates TP53
Inputs: 4 ATP + TP53 Tetramer
Outputs: p-S37-TP53 Tetramer + 4 ADP
Location: nucleoplasm
Enzyme or catalyst: phospho-p38 MAPK:p-T-182-MAPKAPK5, protein serine/threonine kinase activity (active unit: phospho-Mapkapk5 {O-phospho-L-threonine at 182}) (EC 2.7.11.-)
Where:
  TP53 Tetramer = complex of 4 TP53
  p-S37-TP53 Tetramer = complex of 4 p-S37-TP53 (Tp53)
  p-S37-TP53 (Tp53): with O-phospho-L-serine at 37
PMID: 17254968
Follows, from another pathway: TP53 forms homotetramers (in Regulation of TP53 Expression)

(7) Activated human MKK3/MKK6 phosphorylates p38 MAPK complexed with MAPKAPK2 or MAPKAPK3
Inputs: 2 ATP + p38 MAPK:MAPKAPK2,3
Outputs: p-p38 MAPK: MAPKAPK2,3 + 2 ADP
Location: nucleoplasm
Enzyme or catalyst: p-S189,T193-MAP2K3, p-S207,T211-MAP2K6, MAP kinase kinase activity (EC 2.7.12.2)
Where:
  p38 MAPK:MAPKAPK2,3 = complex of MAPKAP2,3, MAPK14,MAPK11
  MAPKAP2,3 = any of Mapkapk2, Mapkapk3
  p-p38 MAPK: MAPKAPK2,3 = complex of MAPKAP2,3, p-MAPK11/p-MAPK14
PMID: 7535770, 8622669
Leads to: step 8
Leads on, in another pathway, to: Phosphorylated MAPKs phosphorylate ATF-2 (in Activation of the AP-1 family of transcription factors)

(8) Active p38 MAPK phosphorylates MAPKAPK2 or 3
Inputs: 3 ATP + p-p38 MAPK: MAPKAPK2,3
Outputs: p-p38 MAPK:p-MAPKAPK2/3 + 3 ADP
Location: nucleoplasm
Enzyme or catalyst: p-p38 MAPK: MAPKAPK2,3, protein serine/threonine kinase activity (active unit: p-MAPK11/p-MAPK14) (EC 2.7.11.-)
Where:
  p-p38 MAPK:p-MAPKAPK2/3 = complex of p-MAPK11/p-MAPK14, Active MAPKAP kinase
  Active MAPKAP kinase = any of p-T222,S272,T334-MAPKAPK2 (Mapkapk2), p-S,2T-MAPKAPK3 (Mapkapk3)
  p-T222,S272,T334-MAPKAPK2 (Mapkapk2): with O-phospho-L-threonine at 222, O-phospho-L-serine at 272, O-phospho-L-threonine at 334
  p-S,2T-MAPKAPK3 (Mapkapk3): with 2 x O-phospho-L-threonine, O-phospho-L-serine
PMID: 8774846, 8846784, 15287722, 17395714, 12171911, 8622688, 8626550, 17255097
Leads to: step 12
Leads on, in another pathway, to: Nuclear export of human p38 MAPK mediated by its substrate MAPKAPK2 or 3 (in activated TAK1 mediates p38 MAPK activation)

(9) Formation of PRC2-EZH2 complex
Inputs: EZH2 + SUZ12 + B5DFB2 + RBBP7 + EED
Outputs: PRC2 (EZH2) Core
Location: nucleoplasm
Where:
  PRC2 (EZH2) Core = complex of EZH2, RBBP4,7, SUZ12, EED
  RBBP4,7 = any of B5DFB2, RBBP7
PMID: 12435631
Leads to: step 10

(10) PRC2-EZH2 trimethylates nucleosomes associated with CDKN2A promoter
Inputs: CDKN2A Gene:Nucleosome + 6 SAM
Outputs: CDKN2A Gene:H3K27Me3-Nucleosome + 6 SAH
Location: nucleoplasm
Enzyme or catalyst: PRC2 (EZH2) Core, histone H3K27 methyltransferase activity (EC 2.1.1.356)
Where:
  CDKN2A Gene:Nucleosome = complex of Ghost homologue of CDKN2A gene, Nucleosome
  Nucleosome = complex of 2 Hist1h4b (H4c2), 2 Histone H2A, 2 Histone H2B, 2 Histone H3
  Histone H2A = any of H2ab2, Homologues of HIST1H2AB, Hist1h2ai (H2ac10), histone H2A type4 (H2ac1), H2ac18, H2aj, H2az2, D3ZXP3
  Homologues of HIST1H2AB = any of A0A8I5ZYY0, HIST1H2AB (Hist1h2ai), H2ac4
  Histone H2B = any of H2bc4, Homologues of HIST3H2BB, H2bc1, A0A8I6A7P3, Hist1h2bq, A0A8I6AFW8, Homologues of HIST1H2BM, A0A8I6AGQ8
  Homologues of HIST3H2BB = any of Hist3h2ba, HIST3H2BB homologue M0RBQ5
  Homologues of HIST1H2BM = any of HIST1H2BM (H2bcl1), Hist1h2bq
  Histone H3 = any of histone H3.1 (H3c10), HIST2H3A homologue D3ZJ08, H3-3b (H3f3b)
  SAM = S-adenosyl-L-methionine zwitterion
  CDKN2A Gene:H3K27Me3-Nucleosome = complex of Nucleosome with H3K27me3, Ghost homologue of CDKN2A gene
  Nucleosome with H3K27me3 = complex of 2 Hist1h4b (H4c2), 2 Histone H2A, 2 Histone H3 (H3K27me3), 2 Histone H2B
  Histone H3 (H3K27me3) = any of Me3K28-HIST2H3A homologue D3ZJ08, Me3K-28-H3F3A (H3f3b), Me3K28-HIST1H3A (H3c10)
  Me3K28-HIST2H3A homologue D3ZJ08: with N6,N6,N6-trimethyl-L-lysine at 28
  Me3K-28-H3F3A (H3f3b): with N6,N6,N6-trimethyl-L-lysine at 28
  Me3K28-HIST1H3A (H3c10): with N6,N6,N6-trimethyl-L-lysine at 28
  SAH = S-adenosyl-L-homocysteine zwitterion
PMID: 17210787, 17344414
Leads to: step 19

(11) PRC1.4 complex binds H3K27Me3 nucleosomes on CDKN2A promoter
Inputs: CDKN2A Gene:H3K27Me3-Nucleosome + PRC1.4
Outputs: CDKN2A Gene:H3K27Me3-Nucleosome:PRC1.4
Location: nucleoplasm
Where:
  PRC1.4 = complex of B4F7B6, RING1,RNF2, Ghost homologue of SCMH1-2, CBX2,CBX4,CBX6,CBX8, PHC1,PHC2,PHC3
  RING1,RNF2 = any of RING1, RNF2
  CBX2,CBX4,CBX6,CBX8 = any of CBX2, CBX4, CBX6, A0A8I5ZMG5
  PHC1,PHC2,PHC3 = any of PHC1, PHC2, PHC3
  CDKN2A Gene:H3K27Me3-Nucleosome:PRC1.4 = complex of CDKN2A Gene:H3K27Me3-Nucleosome, PRC1.4
PMID: 15563468, 19462008, 22325352, 17332741
Leads to: step 12

(12) p-MAPKAPK3 phosphorylates BMI1
Inputs: ATP + CDKN2A Gene:H3K27Me3-Nucleosome:PRC1.4
Outputs: CDKN2A Gene:H3K27Me3-Nucleosome + p-PRC1.4 complex + ADP
Location: nucleoplasm
Enzyme or catalyst: phospho-MAPK p38:p-MAPKAPK3, protein serine/threonine kinase activity (EC 2.7.11.-)
Where:
  p-PRC1.4 complex = complex of RING1,RNF2, p-S-BMI1 homologue B4F7B6, Ghost homologue of SCMH1-2, CBX2,CBX4,CBX6,CBX8, PHC1,PHC2,PHC3
  p-S-BMI1 homologue B4F7B6: with O-phospho-L-serine
  phospho-MAPK p38:p-MAPKAPK3 = complex of p-S,2T-MAPKAPK3 (Mapkapk3), p-MAPK11/p-MAPK14
PMID: 15563468

(13) Phosphorylation of human JNKs by activated MKK4/MKK7
Inputs: 2 ATP + MAPK8,9,10
Outputs: phosphorylated JNKs: MAPK8_MAPK9_MAPK10 + 2 ADP
Location: cytosol
Enzyme or catalyst: p-S271,T275-MAP2K7 (Map2k7), JUN kinase kinase activity (EC 2.7.12.2)
Where:
  MAPK8,9,10 = any of MAPK8, MAPK9, MAPK10
  phosphorylated JNKs: MAPK8_MAPK9_MAPK10 = any of p-T,Y-MAPK8 (Mapk8), p-T183,Y185-MAPK9 (Mapk9), p-T221,Y223-MAPK10 (Mapk10)
  p-T,Y-MAPK8 (Mapk8): with O-phospho-L-threonine, O4'-phospho-L-tyrosine
  p-T183,Y185-MAPK9 (Mapk9): with O-phospho-L-threonine at 183, O4'-phospho-L-tyrosine at 185
  p-T221,Y223-MAPK10 (Mapk10): with O-phospho-L-threonine at 221, O4'-phospho-L-tyrosine at 223
  p-S271,T275-MAP2K7 (Map2k7): with O-phospho-L-serine at 271, O-phospho-L-threonine at 275
PMID: 16186825, 18713996, 9162092, 13130464, 17875933, 11062067
Follows, from another pathway: Activated TAK1 phosphorylates MKK4/MKK7 (in JNK (c-Jun kinases) phosphorylation and activation mediated by activated human TAK1); Phosphorylation of MEK7 by MEKK1 (in FCERI mediated MAPK activation)
Leads to: step 14

(14) Activated human JNKs migrate to nucleoplasm
Inputs: phosphorylated JNKs: MAPK8_MAPK9_MAPK10 [cytosol]
Outputs: Phosphorylated JNKs: MAPK8, MAPK9, MAPK10 [nucleoplasm]
Where:
  Phosphorylated JNKs: MAPK8, MAPK9, MAPK10 = any of p-T,Y-MAPK8 (Mapk8), p-T183,Y185-MAPK9 (Mapk9), p-T221,Y223-MAPK10 (Mapk10)
PMID: 13130464, 12193592, 9195981
Leads to: step 15
Leads on, in another pathway, to: Phosphorylated MAPKs phosphorylate ATF-2 (in Activation of the AP-1 family of transcription factors)

(15) Activated JNKs phosphorylate c-JUN
Inputs: 2 ATP + JUN
Outputs: phospho-Jun + 2 ADP
Location: nucleoplasm
Enzyme or catalyst: Phosphorylated JNKs: MAPK8, MAPK9, MAPK10, JUN kinase activity (EC 2.7.11.24)
Where:
  phospho-Jun: with O-phospho-L-serine at 63, O-phospho-L-serine at 73
PMID: 18793328, 9561845, 10871633
Leads to: step 17
Leads on, in another pathway, to: Formation of Activated Protein 1 (AP-1) complex. ATF2/c-JUN heterodimer. (in Activation of the AP-1 family of transcription factors)

(16) c-FOS activation by phospho ERK1/2
Inputs: Fos + 4 ATP
Outputs: phospho-Fos + 4 ADP
Location: nucleoplasm
Enzyme or catalyst: p-T,Y MAPK dimers, protein serine/threonine kinase activity (EC 2.7.11.-)
Where:
  phospho-Fos: with O-phospho-L-serine at 362, O-phospho-L-serine at 374, O-phospho-L-threonine at 325, O-phospho-L-threonine at 331
  p-T,Y MAPK dimers = any of p-T202, Y204 MAPK3 dimer, p-Y185,Y187 MAPK1 dimer
  p-T202, Y204 MAPK3 dimer = complex of 2 p-T202,Y204-MAPK3 (Mapk3)
  p-T202,Y204-MAPK3 (Mapk3): with O-phospho-L-threonine at 202, O4'-phospho-L-tyrosine at 204
  p-Y185,Y187 MAPK1 dimer = complex of 2 p-T185,Y187-MAPK1 (Mapk1)
  p-T185,Y187-MAPK1 (Mapk1): with O-phospho-L-threonine at 185, O4'-phospho-L-tyrosine at 187
PMID: 12134156, 7588633
Follows, from another pathway: Phosphorylated MAPKs translocate into the nucleus (in RAF/MAP kinase cascade)
Leads to: step 17

(17) Formation of Activated Protein 1 (AP-1) complex. cFOS/c-JUN heterodimer.
Inputs: phospho-Fos + phospho-Jun
Outputs: p-2S-cJUN:p-2S,2T-cFOS
Location: nucleoplasm
Where:
  p-2S-cJUN:p-2S,2T-cFOS = complex of phospho-Fos, phospho-Jun
PMID: 9030721, 7816143

(18) KDM6B binds iron
Inputs: Fe2+ + KDM6B
Outputs: KDM6B:Fe2+
Location: nucleoplasm
Where:
  KDM6B:Fe2+ = complex of Fe2+, KDM6B
PMID: 17825402
Leads to: step 19

(19) KDM6B demethylates H3K27me3 on p16INK4A promoter
Inputs: CDKN2A Gene:H3K27Me3-Nucleosome + 3 2OG
Outputs: CDKN2A Gene:Nucleosome + 3 SUCCA
Location: nucleoplasm
Enzyme or catalyst: KDM6B:Fe2+, histone H3K27me2/H3K27me3 demethylase activity (EC 1.14.11.68)
Where:
  2OG = 2-oxoglutarate(2-)
  SUCCA = succinate(2-)
PMID: 19451218, 19451217

(20) Association of INK4 family proteins with CDK4/6
Inputs: INK4 + CDK4,CDK6
Outputs: CDK4,CDK6:INK4
Location: cytosol
Where:
  INK4 = any of CDKN2B, CDKN2D
  CDK4,CDK6 = any of CDK4, CDK6
  CDK4,CDK6:INK4 = complex of INK4, CDK4,CDK6
PMID: 8259215, 7859739, 8078588, 8741839, 8001816

(21) MDM2 ubiquitinates TP53
Inputs: p-S166,S188-MDM2 dimer, p-S166,S188-MDM2,MDM4:TP53 + 12 Ubiquitin
Outputs: p-S166,S188-MDM2 dimer, p-S166,S188-MDM2:MDM4 + PolyUb-TP53 Tetramer
Location: nucleoplasm
Enzyme or catalyst: p-S166,S188-MDM2 dimer, p-S166,S188-MDM2,MDM4:TP53, ubiquitin protein ligase activity (EC 2.3.2.-)
Where:
  p-S166,S188-MDM2 dimer, p-S166,S188-MDM2,MDM4:TP53 = complex of p-S166,S188-MDM2 dimer, p-S166,S188-MDM2:MDM4, TP53 Tetramer
  p-S166,S188-MDM2 dimer, p-S166,S188-MDM2:MDM4 = any of p-S166,S188-MDM2 dimer, p-S166,S188-MDM2:MDM4
  p-S166,S188-MDM2 dimer = complex of 2 p-S166,S188-MDM2 homologue A0A8I6G5V3
  p-S166,S188-MDM2 homologue A0A8I6G5V3: with O-phospho-L-serine at 166, O-phospho-L-serine at 188
  p-S166,S188-MDM2:MDM4 = complex of MDM4, p-S166,S188-MDM2 homologue A0A8I6G5V3
  Ubiquitin = any of Uba52(1-76), Ubc(1-76), UBB(1-76), Rps27a(1-76)
  PolyUb-TP53 Tetramer = complex of 4 PolyUb-TP53 (Tp53)
  PolyUb-TP53 (Tp53): with ubiquitinylated lysine
PMID: 14507994, 9824166, 8319905, 10722742, 12421820, 10347217, 21986495
Follows, from another pathway: MDM2 binds TP53 (in Regulation of TP53 Degradation)
Leads on, in another pathway, to: GTSE1 binds TP53 (in G2/M Checkpoints); USP7 deubiquitinates TP53 and counteracts MDM2 (in Regulation of TP53 Degradation); Ubiquitinated TP53 translocates to the cytosol (in Regulation of TP53 Degradation)

Members (70): A0A8I5ZMG5, A0A8I5ZYY0, A0A8I6A7P3, A0A8I6AFW8, A0A8I6AGQ8, A0A8I6G5V3, B4F7B6, B5DFB2, Cbx2, Cbx4, Cbx6, Cdk4, Cdk6, Cdkn2b, Cdkn2d, D3ZJ08, D3ZXP3, Eed, Ezh2, Fos, H2ab2, H2ac1, H2ac10, H2ac18, H2ac4, H2aj, H2az2, H2bc1, H2bc4, H2bcl1, H3c10, H3f3b, H4c2, Hist1h2ai, Hist1h2bq, Hist3h2ba, Jun, Kdm6b, M0RBQ5, Map2k3, Map2k6, Map2k7, Map3k5, Map4k4, Mapk1, Mapk10, Mapk11, Mapk14, Mapk3, Mapk8, Mapk9, Mapkapk2, Mapkapk3, Mapkapk5, Mdm4, Mink1, Phc1, Phc2, Phc3, Rbbp7, Ring1, Rnf2, Rps27a, Suz12, Tnik, Tp53, Txn1, Uba52, Ubb, Ubc